Cellulose biosynthesis

Organism: Sorghum bicolor
Source: Plant Reactome R-SBI-1119314; GO: cellulose biosynthetic process (GO:0030244)

Inferred computationally, by protein orthology, from the curated rice pathway; names of forms and residue numbers follow that pathway's proteins.

Part of: Carbohydrate metabolism

Steps:

Reaction 1: Cellulose synthase (UDP-forming)
Equation: UDP-Glc [cytosol] + (1,4-beta-D-glucan) [plant-type cell wall] → UDP [cytosol] + (1,4-beta-D-glucan) [plant-type cell wall]
Enzyme or catalyst: cellulose synthase [plasma membrane], cellulose synthase (UDP-forming) activity (EC 2.4.1.12)
Where:
  UDP-Glc = UDP-alpha-D-glucose(2-)
  cellulose synthase = any of LOC8080953, LOC8067986, LOC8055128, LOC8073046, LOC8075579, LOC8060268, LOC8068819, LOC8066890, LOC8069092, LOC8057104, LOC8076609

Members (11): LOC8055128, LOC8057104, LOC8060268, LOC8066890, LOC8067986, LOC8068819, LOC8069092, LOC8073046, LOC8075579, LOC8076609, LOC8080953